Exopolysaccharide biosynthesis - Tardiphaga sp. 709
KEGG pathway tard00543
Organism: Tardiphaga sp. 709 (Prokaryotes > Bacteria > Alphaproteobacteria > Tardiphaga)
Genes are placed on KEGG's reference pathway by orthology. The organism may not use every step.
Only part of this genome's gene assignments is listed here.
Class: Metabolism > Glycan biosynthesis and metabolism

Genes
cysE (RSO67_06520): serine O-acetyltransferase [K00640; EC 2.3.1.30]
epsC (RSO67_24815): serine O-acetyltransferase [K00640; EC 2.3.1.30]
